# Pantothenate and CoA biosynthesis - Perca flavescens (yellow perch)
KEGG pathway pflv00770
Organism: Perca flavescens (yellow perch) (Eukaryotes > Animals > Fishes > other Teleostei)
Projected from a reference pathway through KEGG orthologs, so not all of it need apply to this organism.
Class: Metabolism > Metabolism of cofactors and vitamins

## Coenzyme A biosynthesis, pantothenate => CoA (module M00120, complete in this genome)
1. Pantothenate => D-4'-Phosphopantothenate. ATP + Pantothenate <=> ADP + D-4'-Phosphopantothenate (R03018, EC 2.7.1.33). Catalysed by type II pantothenate kinase: pank2 (114547233), pank1a (114572118).
2. D-4'-Phosphopantothenate => (R)-4'-Phosphopantothenoyl-L-cysteine. ATP + D-4'-Phosphopantothenate + L-Cysteine <=> AMP + Diphosphate + (R)-4'-Phosphopantothenoyl-L-cysteine (R04230, EC 6.3.2.51). Catalysed by phosphopantothenate---cysteine ligase (ATP): ppcs (114554799).
3. (R)-4'-Phosphopantothenoyl-L-cysteine => Pantetheine 4'-phosphate. (R)-4'-Phosphopantothenoyl-L-cysteine <=> Pantetheine 4'-phosphate + CO2 (R03269, EC 4.1.1.36). Catalysed by phosphopantothenoylcysteine decarboxylase: ppcdc (114559571).
4. Pantetheine 4'-phosphate <=> Dephospho-CoA. ATP + Pantetheine 4'-phosphate <=> Diphosphate + Dephospho-CoA (R03035, EC 2.7.7.3). Catalysed by phosphopantetheine adenylyltransferase / dephospho-CoA kinase: coasy (114548103).
5. Dephospho-CoA => CoA. ATP + Dephospho-CoA <=> ADP + CoA (R00130, EC 2.7.1.24). Catalysed by dephospho-CoA kinase: dcakd (114548230); phosphopantetheine adenylyltransferase / dephospho-CoA kinase: coasy.

## Pyrimidine degradation, uracil => beta-alanine, thymine => 3-aminoisobutanoate (module M00046, complete in this genome)
1. Uracil <=> 5,6-Dihydrouracil. 5,6-Dihydrouracil + NADP+ <=> Uracil + NADPH + H+ (R00978, EC 1.3.1.2). Catalysed by dihydropyrimidine dehydrogenase (NADP+): dpydb (114565059).
2. 5,6-Dihydrouracil => 3-Ureidopropionate. 5,6-Dihydrouracil + H2O <=> 3-Ureidopropionate (R02269, EC 3.5.2.2). Catalysed by dihydropyrimidinase: dpys (114557111).
3. 3-Ureidopropionate => beta-Alanine. 3-Ureidopropionate + H2O <=> beta-Alanine + CO2 + Ammonia (R00905, EC 3.5.1.6). Catalysed by beta-ureidopropionase: upb1 (114555972).
4. New starting compound: Thymine => (R)-5,6-Dihydrothymine. (R)-5,6-Dihydrothymine + NADP+ <=> Thymine + NADPH + H+ (R01415, EC 1.3.1.2). Catalysed by dihydropyrimidine dehydrogenase (NADP+): dpydb.
5. (R)-5,6-Dihydrothymine => (R)-3-Ureidoisobutyrate. (R)-5,6-Dihydrothymine + H2O <=> (R)-3-Ureidoisobutyrate (R03055, EC 3.5.2.2). Catalysed by dihydropyrimidinase: dpys.
6. (R)-3-Ureidoisobutyrate => (R)-3-Amino-2-methylpropanoate. (R)-3-Ureidoisobutyrate + H2O <=> (R)-3-Amino-2-methylpropanoate + CO2 + Ammonia (R04666, EC 3.5.1.6). Catalysed by beta-ureidopropionase: upb1.

## Further reactions
* L-Valine <=> 3-Methyl-2-oxobutanoic acid. L-Valine + 2-Oxoglutarate <=> 3-Methyl-2-oxobutanoic acid + L-Glutamate (R01214, EC 2.6.1.42). Catalysed by branched-chain amino acid aminotransferase: bcat1 (114550198), bcat2 (114569113).
* L-Aspartate => beta-Alanine. L-Aspartate <=> beta-Alanine + CO2 (R00489, EC 4.1.1.11). Catalysed by sulfinoalanine decarboxylase / aspartate 1-decarboxylase: csad (114558803).
* 3-Aminopropanal => beta-Alanine. 3-Aminopropanal + NAD+ + H2O <=> beta-Alanine + NADH + H+ (R00904, EC 1.2.1.3). Catalysed by aldehyde dehydrogenase (NAD+): 114552712, 114553232, aldh2 (114556981), aldh3a2b (114567257), aldh16a1 (114569270).
* Pantetheine 4'-phosphate <=> Dephospho-CoA. Dephospho-CoA + H2O <=> Pantetheine 4'-phosphate + AMP (R03036, EC 3.6.1.9). Catalysed by ectonucleotide pyrophosphatase/phosphodiesterase family member 1/3: 114568534, enpp1 (114573008).
* CoA + Apo-[acyl-carrier protein] => Acyl-carrier protein + Adenosine 3',5'-bisphosphate. CoA + Apo-[acyl-carrier protein] <=> Adenosine 3',5'-bisphosphate + Acyl-carrier protein (R01625, EC 2.7.8.-). Catalysed by 4'-phosphopantetheinyl transferase: aasdhppt (114552677).
* Pantetheine => Pantetheine 4'-phosphate. ATP + Pantetheine <=> ADP + Pantetheine 4'-phosphate (R02971, EC 2.7.1.33). Catalysed by type II pantothenate kinase: pank2, pank1a.
* N-((R)-Pantothenoyl)-L-cysteine => (R)-4'-Phosphopantothenoyl-L-cysteine. ATP + N-((R)-Pantothenoyl)-L-cysteine <=> ADP + (R)-4'-Phosphopantothenoyl-L-cysteine (R04391, EC 2.7.1.33). Catalysed by type II pantothenate kinase: pank2, pank1a.

## Modules complete in this genome
* Pyrimidine degradation, uracil => beta-alanine, thymine => 3-aminoisobutanoate (M00046)
* Coenzyme A biosynthesis, pantothenate => CoA (M00120)
